Organism: Dryoscopus gambensis. Proteins placed by automatic annotation (unreviewed entries).

Sub-pathway: (S)-allantoin from urate
Step 1 of 3: factor independent urate hydroxylase (EC 1.7.3.3). Genes: Uox (DRYGAM_R03984, A0A851E301)
  urate + O2 + H2O = 5-hydroxyisourate + H2O2 [RHEA:21368]

Pathway: urate degradation (purine metabolism) in Dryoscopus gambensis.
